Organism: Gimesia maris CA11, genome GCF_007747015.1 (Planctomycetota); 31 of 33 orthologous groups of one pathway present.

- RplA, Ribosomal protein L1 (COG0081): CA11_RS26645 (WP_002647433.1, 234 aa)
- RplB, Ribosomal protein L2 (COG0090): CA11_RS26585 (WP_002649716.1, 285 aa)
- RplC, Ribosomal protein L3 (COG0087): CA11_RS26600 (WP_002649713.1, 229 aa)
- RplD, Ribosomal protein L4 (COG0088): CA11_RS26595 (WP_002649714.1, 209 aa)
- RplE, Ribosomal protein L5 (COG0094): CA11_RS26540 (WP_002649726.1, 181 aa)
- RplF, Ribosomal protein L6P/L9E (COG0097): CA11_RS26530 (WP_154901405.1, 181 aa)
- RplI, Ribosomal protein L9 (COG0359): CA11_RS06415 (WP_002647594.1, 168 aa)
- RplJ, Ribosomal protein L10 (COG0244): CA11_RS26640 (WP_154901408.1, 172 aa)
- RplK, Ribosomal protein L11 (COG0080): CA11_RS26650 (WP_002647432.1, 141 aa)
- RplL, Ribosomal protein L7/L12 (COG0222): CA11_RS12060 (WP_154898657.1, 91 aa), CA11_RS26635 (WP_002647435.1, 135 aa)
- RplM, Ribosomal protein L13 (COG0102): CA11_RS04055 (WP_230682375.1, 162 aa)
- RplN, Ribosomal protein L14 (COG0093): CA11_RS26550 (WP_002649723.1, 122 aa)
- RplO, Ribosomal protein L15 (COG0200): CA11_RS26515 (WP_002649731.1, 150 aa)
- RplP, Ribosomal protein L16/L10AE (COG0197): CA11_RS26565 (WP_081459651.1, 139 aa)
- RplQ, Ribosomal protein L17 (COG0203): CA11_RS26485 (WP_154901404.1, 237 aa)
- RplR, Ribosomal protein L18 (COG0256): CA11_RS26525 (WP_002649729.1, 121 aa)
- RplS, Ribosomal protein L19 (COG0335): CA11_RS14990 (WP_002643662.1, 123 aa)
- RplT, Ribosomal protein L20 (COG0292): CA11_RS06310 (WP_002649502.1, 118 aa)
- RplU, Ribosomal protein L21 (COG0261): CA11_RS02180 (WP_002647285.1, 126 aa)
- RplV, Ribosomal protein L22 (COG0091): CA11_RS26575 (WP_044240631.1, 114 aa)
- RplW, Ribosomal protein L23 (COG0089): CA11_RS26590 (WP_002649715.1, 102 aa)
- RplX, Ribosomal protein L24 (COG0198): CA11_RS26545 (WP_002649724.1, 117 aa)
- RplY, Ribosomal protein L25 (general stress protein Ctc) (COG1825): CA11_RS06395 (WP_002647598.1, 208 aa)
- RpmA, Ribosomal protein L27 (COG0211): CA11_RS14275 (WP_002646561.1, 83 aa)
- RpmB, Ribosomal protein L28 (COG0227): CA11_RS05770 (WP_002645854.1, 86 aa)
- RpmC, Ribosomal protein L29 (COG0255): CA11_RS26560 (WP_002649721.1, 69 aa)
- RpmE, Ribosomal protein L31 (COG0254): CA11_RS16915 (WP_002645128.1, 95 aa)
- RpmF, Ribosomal protein L32 (COG0333): CA11_RS05995 (WP_081459625.1, 59 aa)
- RpmG, Ribosomal protein L33 (COG0267): CA11_RS26670 (WP_081459537.1, 51 aa)
- RpmI, Ribosomal protein L35 (COG0291): CA11_RS06305 (WP_044240451.1, 66 aa)
- RpmJ, Ribosomal protein L36 (COG0257): CA11_RS26505 (WP_002649734.1, 38 aa)
Not found in this genome: RpmD (COG1841), RpmH (COG0230)

Pathway or system: Ribosome 50S subunit.
